A KEGG organism pathway
Organism: Lysobacter sp. TY2-98 (Prokaryotes > Bacteria > other Gammaproteobacteria > Lysobacter)
Genes are placed on KEGG's reference pathway by orthology. The organism may not use every step.

[Interactions and regulation (reference wiring, genes placed by orthology)]
  C18G peptide activates DWG18_12210 [phoQ].
  DWG18_12210 [phoQ] activates DWG18_12215 [phoP].
  Polymyxin B (INN)/Colistin (INN) activates DWG18_07690 [parS].
  DWG18_01875 [acrA]/DWG18_10775 [acrA]/DWG18_04940 [acrA] binds DWG18_01880 [acrB]/DWG18_10770 [acrB].
  The complex of DWG18_01875 [acrA]/DWG18_10775 [acrA]/DWG18_04940 [acrA] + DWG18_01880 [acrB]/DWG18_10770 [acrB] binds DWG18_10450 [tolC].
  DWG18_04230 [lpxA] activates KDO2-lipid A.

[Genes]
  DWG18_12210: two-component sensor histidine kinase [K07637; EC 2.7.13.3]
  DWG18_12215: DNA-binding response regulator [K07660]
  DWG18_07690: sensor histidine kinase [K18072; EC 2.7.13.3]
  DWG18_06415: N-acetylmuramoyl-L-alanine amidase [K01448; EC 3.5.1.28]
  DWG18_08430: DegQ family serine endoprotease [K04771; EC 3.4.21.107]
  DWG18_00025: thiol:disulfide interchange protein DsbA/DsbL [K03673; EC 1.8.4.15]
  DWG18_00030: thiol:disulfide interchange protein DsbA/DsbL [K03673; EC 1.8.4.15]
  DWG18_00035: thiol:disulfide interchange protein DsbA/DsbL [K03673; EC 1.8.4.15]
  DWG18_01875: efflux RND transporter periplasmic adaptor subunit [K03585]
  DWG18_10775: efflux RND transporter periplasmic adaptor subunit [K03585]
  DWG18_04940: efflux RND transporter periplasmic adaptor subunit [K03585]
  DWG18_01880: AcrB/AcrD/AcrF family protein [K18138]
  DWG18_10770: multidrug efflux RND transporter permease subunit [K18138]
  DWG18_10450: hypothetical protein [K12340]
  DWG18_04230: acyl-ACP--UDP-N-acetylglucosamine O-acyltransferase [K00677; EC 2.3.1.129]

The pathway described above: Cationic antimicrobial peptide (CAMP) resistance - Lysobacter sp. TY2-98
KEGG pathway lyt01503
Class: Human Diseases > Drug resistance: antimicrobial
